Organism: Rattus norvegicus

Receptors in cell-cell communication lists:
Bdkrb2 (B2 bradykinin receptor): listed by ConnectomeDB2025; inferred from the human pair; PMID 10748135

Ligand: Ace
Protein name: Angiotensin-converting enzyme